AMP biosynthesis via salvage pathway in Oryza nivara

Class: Purine metabolism. Proteins placed by automatic annotation (unreviewed entries).

Sub-pathway: AMP from adenine
Step 1 of 1: adenine phosphoribosyltransferase (EC 2.4.2.7). Genes: ONIVA03G41710 (A0A0E0GW04), ONIVA04G16250 (A0A0E0H2V6), ONIVA06G20070 (A0A0E0HRR4), ONIVA12G15970 (A0A0E0JBT3)
  AMP + diphosphate = 5-phospho-alpha-D-ribose 1-diphosphate + adenine [RHEA:16609]

Sub-pathway: AMP from adenosine
Step 1 of 1: adenosine kinase (EC 2.7.1.20). Genes: ONIVA02G27010 (A0A0E0G9X9), ONIVA04G17210 (A0A0E0H384)
  adenosine + ATP = AMP + ADP + H(+) [RHEA:20824]
